MapMan bin: RNA biosynthesis > organelle machinery > RNA polymerase activities > plastid-encoded RNA polymerase (PEP) complex > essential co-factor components > component FLN2
Species: Setaria italica
Database: MapMan bin assignment (PLAZA 5.0)
Identifier: 15.6.1.2.2.12
Parent bin: RNA biosynthesis > organelle machinery > RNA polymerase activities > plastid-encoded RNA polymerase (PEP) complex > essential co-factor components

Genes assigned to this bin (1):
- Seita.9G173300
